GMP biosynthesis via salvage pathway in Shinella fusca

Class: Purine metabolism. Proteins placed by automatic annotation (unreviewed entries).

Sub-pathway: GMP from guanine
Step 1 of 1: hypoxanthine phosphoribosyltransferase (EC 2.4.2.8); xanthine phosphoribosyltransferase (EC 2.4.2.22). Genes: gpt (HNQ66_001361, A0A7W7YT91)
  GMP + diphosphate = guanine + 5-phospho-alpha-D-ribose 1-diphosphate [RHEA:25424]
  IMP + diphosphate = hypoxanthine + 5-phospho-alpha-D-ribose 1-diphosphate [RHEA:17973]
  XMP + diphosphate = xanthine + 5-phospho-alpha-D-ribose 1-diphosphate [RHEA:10800]
